A KEGG organism pathway
Organism: Pseudomonas brassicacearum subsp. brassicacearum NFM421 (Prokaryotes > Bacteria > other Gammaproteobacteria > Pseudomonas)
Genes are placed on KEGG's reference pathway by orthology. The organism may not use every step.

## Genes
- PSEBR_a5095: DNA-directed RNA polymerase, beta chain [K03043; EC 2.7.7.6]
- PSEBR_a5094: DNA-directed RNA polymerase, beta chain [K03046; EC 2.7.7.6]
- PSEBR_a5073: DNA-directed RNA polymerase alpha chain [K03040; EC 2.7.7.6]
- PSEBR_a5531: DNA-directed RNA polymerase, omega chain [K03060; EC 2.7.7.6]

Name of this pathway: RNA polymerase - Pseudomonas brassicacearum subsp. brassicacearum NFM421
KEGG pathway pba03020
Class: Genetic Information Processing > Transcription
